Organism: Eragrostis curvula
Source: MapMan bin assignment (PLAZA 5.0)

Genes assigned to this bin (4):
EJB05_35381, EJB05_18823, EJB05_48819, EJB05_18900

MapMan bin: Cell cycle organisation > cell cycle control > cyclin-dependent regulation > cyclin-dependent protein kinase complex > catalytic component CDKC
Identifier: 13.1.1.2.3
Parent bin: Cell cycle organisation > cell cycle control > cyclin-dependent regulation > cyclin-dependent protein kinase complex
